Organism: Paraburkholderia dioscoreae. Proteins placed by automatic annotation (unreviewed entries).

Member: anhydro-N-acetylmuramic acid kinase (EC 2.7.1.170). Genes: anmK (PDMSB3_3760, A0A5Q4ZJ89)
  1,6-anhydro-N-acetyl-beta-muramate + ATP + H2O = N-acetyl-D-muramate 6-phosphate + ADP + H(+) [RHEA:24952]

Pathway: 1,6-anhydro-N-acetylmuramate degradation (amino-sugar metabolism) in Paraburkholderia dioscoreae.
